Organism: Acer truncatum
Source: MapMan bin assignment (PLAZA 5.0)

Genes assigned to this bin (1):
- Atru.chr7.1784

MapMan bin: Vesicle trafficking > Golgi-ER retrograde trafficking > vesicle tethering > COG tethering complex > component COG3
Identifier: 22.2.3.1.3
Parent bin: Vesicle trafficking > Golgi-ER retrograde trafficking > vesicle tethering > COG tethering complex
